Organism: Rhodococcus wratislaviensis. Proteins placed by automatic annotation (unreviewed entries).

Sub-pathway: malonate and urea from uracil
Step 2 of 3: barbiturase (EC 3.5.2.1). Genes: Rhow_002465 (A0A402C5Q7)
  barbiturate + H2O = 3-oxo-3-ureidopropanoate [RHEA:18653]

Pathway: uracil degradation via oxidative pathway (pyrimidine metabolism) in Rhodococcus wratislaviensis.
